Organism: Calamus simplicifolius
Source: MapMan bin assignment (PLAZA 5.0)

Genes assigned to this bin (1):
- CALSI_Maker00031045

MapMan bin: Photosynthesis > photophosphorylation > cytochrome b6/f complex > assembly > CCB cytochrome b6 maturation system (system IV) > assembly factor (CCB1)
Identifier: 1.1.2.9.1.1
Parent bin: Photosynthesis > photophosphorylation > cytochrome b6/f complex > assembly > CCB cytochrome b6 maturation system (system IV)
